Organism: Phormidium nigroviride PCC 7112. Proteins placed by automatic annotation (unreviewed entries).

Member: tRNA (guanine(46)-N(7))-methyltransferase (EC 2.1.1.33). Genes: trmB (Osc7112_2924, K9VII1)
  guanosine(46) in tRNA + S-adenosyl-L-methionine = N(7)-methylguanosine(46) in tRNA + S-adenosyl-L-homocysteine [RHEA:42708]

Pathway: N(7)-methylguanine-tRNA biosynthesis (trna modification) in Phormidium nigroviride PCC 7112.
